One subsystem of AGORA2 Paeniclostridium sordellii MGYG HGUT 00157, a genome-scale metabolic model of Paeniclostridium sordellii MGYG HGUT 00157, version 2.01: 146 reactions and 132 genes (part 2 of 2).
Reactions are grouped by the subsystem they have in other AGORA2 strains.

- Glycylleucine [extracellular] + H+ [extracellular] -> Glycylleucine [cytoplasm] + H+ [cytoplasm]. Transport of Glycylleucine by the Apical Pept1 Amino Acid Transporters, encoded by Paeniclostridium_sordellii_MGYG_HGUT_00157__.RAST.CDS.1955 or Paeniclostridium_sordellii_MGYG_HGUT_00157__.RAST.CDS.2797 or Paeniclostridium_sordellii_MGYG_HGUT_00157__.RAST.CDS.2795 or Paeniclostridium_sordellii_MGYG_HGUT_00157__.RAST.CDS.1956 or Paeniclostridium_sordellii_MGYG_HGUT_00157__.RAST.CDS.2796 or Paeniclostridium_sordellii_MGYG_HGUT_00157__.RAST.CDS.440 or Paeniclostridium_sordellii_MGYG_HGUT_00157__.RAST.CDS.1693 or Paeniclostridium_sordellii_MGYG_HGUT_00157__.RAST.CDS.2307 or Paeniclostridium_sordellii_MGYG_HGUT_00157__.RAST.CDS.2737 or Paeniclostridium_sordellii_MGYG_HGUT_00157__.RAST.CDS.2302 or Paeniclostridium_sordellii_MGYG_HGUT_00157__.RAST.CDS.439 or Paeniclostridium_sordellii_MGYG_HGUT_00157__.RAST.CDS.3286. MetaNetX MNXR100350.
- ATP [cytoplasm] + Glycyl-L-methionine [extracellular] + H2O [cytoplasm] -> ADP [cytoplasm] + Glycyl-L-methionine [cytoplasm] + H+ [cytoplasm] + phosphate [cytoplasm]. Glycyl-L-methionine transport via ABC system, encoded by Paeniclostridium_sordellii_MGYG_HGUT_00157__.RAST.CDS.1955 or Paeniclostridium_sordellii_MGYG_HGUT_00157__.RAST.CDS.2797 or Paeniclostridium_sordellii_MGYG_HGUT_00157__.RAST.CDS.2795 or Paeniclostridium_sordellii_MGYG_HGUT_00157__.RAST.CDS.2796 or Paeniclostridium_sordellii_MGYG_HGUT_00157__.RAST.CDS.1956 or Paeniclostridium_sordellii_MGYG_HGUT_00157__.RAST.CDS.2737 or Paeniclostridium_sordellii_MGYG_HGUT_00157__.RAST.CDS.2307 or Paeniclostridium_sordellii_MGYG_HGUT_00157__.RAST.CDS.440 or Paeniclostridium_sordellii_MGYG_HGUT_00157__.RAST.CDS.1693 or Paeniclostridium_sordellii_MGYG_HGUT_00157__.RAST.CDS.439 or Paeniclostridium_sordellii_MGYG_HGUT_00157__.RAST.CDS.3286 or Paeniclostridium_sordellii_MGYG_HGUT_00157__.RAST.CDS.2302. MetaNetX MNXR66730.
- ATP [cytoplasm] + Glycylphenylalanine [extracellular] + H2O [cytoplasm] -> ADP [cytoplasm] + Glycylphenylalanine [cytoplasm] + H+ [cytoplasm] + phosphate [cytoplasm]. Glycyl-L-phenylalanine transport via ABC system, encoded by Paeniclostridium_sordellii_MGYG_HGUT_00157__.RAST.CDS.2797 or Paeniclostridium_sordellii_MGYG_HGUT_00157__.RAST.CDS.1955 or Paeniclostridium_sordellii_MGYG_HGUT_00157__.RAST.CDS.2795 or Paeniclostridium_sordellii_MGYG_HGUT_00157__.RAST.CDS.2796 or Paeniclostridium_sordellii_MGYG_HGUT_00157__.RAST.CDS.1956 or Paeniclostridium_sordellii_MGYG_HGUT_00157__.RAST.CDS.2737 or Paeniclostridium_sordellii_MGYG_HGUT_00157__.RAST.CDS.2307 or Paeniclostridium_sordellii_MGYG_HGUT_00157__.RAST.CDS.440 or Paeniclostridium_sordellii_MGYG_HGUT_00157__.RAST.CDS.1693 or Paeniclostridium_sordellii_MGYG_HGUT_00157__.RAST.CDS.439 or Paeniclostridium_sordellii_MGYG_HGUT_00157__.RAST.CDS.3286 or Paeniclostridium_sordellii_MGYG_HGUT_00157__.RAST.CDS.2302. MetaNetX MNXR29610.
- ATP [cytoplasm] + Glycylproline [extracellular] + H2O [cytoplasm] -> ADP [cytoplasm] + Glycylproline [cytoplasm] + H+ [cytoplasm] + phosphate [cytoplasm]. Glycyl-L-proline transport via ABC system, encoded by Paeniclostridium_sordellii_MGYG_HGUT_00157__.RAST.CDS.2797 or Paeniclostridium_sordellii_MGYG_HGUT_00157__.RAST.CDS.1955 or Paeniclostridium_sordellii_MGYG_HGUT_00157__.RAST.CDS.2795 or Paeniclostridium_sordellii_MGYG_HGUT_00157__.RAST.CDS.2796 or Paeniclostridium_sordellii_MGYG_HGUT_00157__.RAST.CDS.1956 or Paeniclostridium_sordellii_MGYG_HGUT_00157__.RAST.CDS.1693 or Paeniclostridium_sordellii_MGYG_HGUT_00157__.RAST.CDS.440 or Paeniclostridium_sordellii_MGYG_HGUT_00157__.RAST.CDS.2307 or Paeniclostridium_sordellii_MGYG_HGUT_00157__.RAST.CDS.2737 or Paeniclostridium_sordellii_MGYG_HGUT_00157__.RAST.CDS.439 or Paeniclostridium_sordellii_MGYG_HGUT_00157__.RAST.CDS.3286 or Paeniclostridium_sordellii_MGYG_HGUT_00157__.RAST.CDS.2302. MetaNetX MNXR27780.
- ATP [cytoplasm] + Glycyl-L-tyrosine [extracellular] + H2O [cytoplasm] -> ADP [cytoplasm] + Glycyl-L-tyrosine [cytoplasm] + H+ [cytoplasm] + phosphate [cytoplasm]. Glycyl-L-tyrosine transport via ABC system, encoded by Paeniclostridium_sordellii_MGYG_HGUT_00157__.RAST.CDS.2797 or Paeniclostridium_sordellii_MGYG_HGUT_00157__.RAST.CDS.1955 or Paeniclostridium_sordellii_MGYG_HGUT_00157__.RAST.CDS.2795 or Paeniclostridium_sordellii_MGYG_HGUT_00157__.RAST.CDS.1956 or Paeniclostridium_sordellii_MGYG_HGUT_00157__.RAST.CDS.2796 or Paeniclostridium_sordellii_MGYG_HGUT_00157__.RAST.CDS.439 or Paeniclostridium_sordellii_MGYG_HGUT_00157__.RAST.CDS.3286 or Paeniclostridium_sordellii_MGYG_HGUT_00157__.RAST.CDS.2302 or Paeniclostridium_sordellii_MGYG_HGUT_00157__.RAST.CDS.1693 or Paeniclostridium_sordellii_MGYG_HGUT_00157__.RAST.CDS.440 or Paeniclostridium_sordellii_MGYG_HGUT_00157__.RAST.CDS.2307 or Paeniclostridium_sordellii_MGYG_HGUT_00157__.RAST.CDS.2737. MetaNetX MNXR29611.
- Glycine [extracellular] + Sodium [extracellular] <-> Glycine [cytoplasm] + Sodium [cytoplasm]. glycine reversible transport via sodium symport, encoded by Paeniclostridium_sordellii_MGYG_HGUT_00157__.RAST.CDS.3120 or Paeniclostridium_sordellii_MGYG_HGUT_00157__.RAST.CDS.302. MetaNetX MNXR2779.
- H2O [extracellular] <-> H2O [cytoplasm]. H2O Transport via Diffusion, no gene assigned. MetaNetX MNXR98641.
- Hydrogen [cytoplasm] <-> Hydrogen [extracellular]. hydrogen transport, no gene assigned. MetaNetX MNXR69200.
- ATP [cytoplasm] + H2O [cytoplasm] + Protoheme [extracellular] -> ADP [cytoplasm] + H+ [cytoplasm] + Protoheme [cytoplasm] + phosphate [cytoplasm]. Heme transport via ABC system (EC 3.6.3.41), no gene assigned. MetaNetX MNXR76153.
- ATP [cytoplasm] + H2O [cytoplasm] + hexanesulfonate [extracellular] -> ADP [cytoplasm] + H+ [cytoplasm] + hexanesulfonate [cytoplasm] + phosphate [cytoplasm]. hexanesulfonate transport via ABC system, encoded by Paeniclostridium_sordellii_MGYG_HGUT_00157__.RAST.CDS.936 and Paeniclostridium_sordellii_MGYG_HGUT_00157__.RAST.CDS.230 and unknown gene. MetaNetX MNXR79916.
- ATP [cytoplasm] + H2O [cytoplasm] + Hg2+ [cytoplasm] -> ADP [cytoplasm] + H+ [cytoplasm] + Hg2+ [extracellular] + phosphate [cytoplasm]. Mercury (Hg+2) ABC transporter, encoded by Paeniclostridium_sordellii_MGYG_HGUT_00157__.RAST.CDS.2554 or Paeniclostridium_sordellii_MGYG_HGUT_00157__.RAST.CDS.698 or Paeniclostridium_sordellii_MGYG_HGUT_00157__.RAST.CDS.3006 or Paeniclostridium_sordellii_MGYG_HGUT_00157__.RAST.CDS.660 or Paeniclostridium_sordellii_MGYG_HGUT_00157__.RAST.CDS.2927 or Paeniclostridium_sordellii_MGYG_HGUT_00157__.RAST.CDS.3005. MetaNetX MNXR2956.
- H+ [extracellular] + L-histidine [extracellular] <-> H+ [cytoplasm] + L-histidine [cytoplasm]. L-histidine reversible transport via proton symport, no gene assigned. MetaNetX MNXR2972.
- Hypoxanthine [extracellular] -> Hypoxanthine [cytoplasm]. Hypoxanthine transport irreversible, encoded by Paeniclostridium_sordellii_MGYG_HGUT_00157__.RAST.CDS.2721 or Paeniclostridium_sordellii_MGYG_HGUT_00157__.RAST.CDS.609 or Paeniclostridium_sordellii_MGYG_HGUT_00157__.RAST.CDS.607.
- H+ [extracellular] + L-isoleucine [extracellular] <-> H+ [cytoplasm] + L-isoleucine [cytoplasm]. L-isoleucine reversible transport via proton symport, encoded by Paeniclostridium_sordellii_MGYG_HGUT_00157__.RAST.CDS.211 or Paeniclostridium_sordellii_MGYG_HGUT_00157__.RAST.CDS.2689 or Paeniclostridium_sordellii_MGYG_HGUT_00157__.RAST.CDS.1902 or Paeniclostridium_sordellii_MGYG_HGUT_00157__.RAST.CDS.3376. MetaNetX MNXR3095.
- H+ [extracellular] + Indole [extracellular] <-> H+ [cytoplasm] + Indole [cytoplasm]. Indole transport via proton symport, reversible, no gene assigned. MetaNetX MNXR3104.
- H+ [extracellular] + Inosine [extracellular] <-> H+ [cytoplasm] + Inosine [cytoplasm]. Inosine Transport in via Proton Symport, Reversible, encoded by Paeniclostridium_sordellii_MGYG_HGUT_00157__.RAST.CDS.2046 or Paeniclostridium_sordellii_MGYG_HGUT_00157__.RAST.CDS.2034. MetaNetX MNXR100850.
- ATP [cytoplasm] + H2O [cytoplasm] + Isethionic acid [extracellular] -> ADP [cytoplasm] + H+ [cytoplasm] + Isethionic acid [cytoplasm] + phosphate [cytoplasm]. isethionate transport via ABC system, encoded by Paeniclostridium_sordellii_MGYG_HGUT_00157__.RAST.CDS.230 and unknown gene and Paeniclostridium_sordellii_MGYG_HGUT_00157__.RAST.CDS.936. MetaNetX MNXR3136.
- H+ [extracellular] + Isobutyrate, 2-Methylpropanoate [extracellular] <-> H+ [cytoplasm] + Isobutyrate, 2-Methylpropanoate [cytoplasm]. Isobutyrate transport via proton symport, no gene assigned.
- H+ [extracellular] + Isocaproate [extracellular] <-> H+ [cytoplasm] + Isocaproate [cytoplasm]. Isocaproate transport via proton symport, no gene assigned.
- H+ [extracellular] + Isovalerate, 3-Methylbutanoate [extracellular] <-> H+ [cytoplasm] + Isovalerate, 3-Methylbutanoate [cytoplasm]. Isovalerate transport via proton symport, no gene assigned.
- L-cysteate(1-) [extracellular] + ATP [cytoplasm] + H2O [cytoplasm] -> L-cysteate(1-) [cytoplasm] + ADP [cytoplasm] + H+ [cytoplasm] + phosphate [cytoplasm]. L-cysteate transport via ABC system, encoded by Paeniclostridium_sordellii_MGYG_HGUT_00157__.RAST.CDS.936 and Paeniclostridium_sordellii_MGYG_HGUT_00157__.RAST.CDS.230 and unknown gene. MetaNetX MNXR27800.
- H+ [extracellular] + L-leucine [extracellular] <-> H+ [cytoplasm] + L-leucine [cytoplasm]. L-leucine reversible transport via proton symport, encoded by Paeniclostridium_sordellii_MGYG_HGUT_00157__.RAST.CDS.211 or Paeniclostridium_sordellii_MGYG_HGUT_00157__.RAST.CDS.2689 or Paeniclostridium_sordellii_MGYG_HGUT_00157__.RAST.CDS.1902 or Paeniclostridium_sordellii_MGYG_HGUT_00157__.RAST.CDS.3376. MetaNetX MNXR3223.
- H+ [extracellular] + L-lysine [extracellular] <-> H+ [cytoplasm] + L-lysine [cytoplasm]. L-lysine reversible transport via proton symport, encoded by Paeniclostridium_sordellii_MGYG_HGUT_00157__.RAST.CDS.1817. MetaNetX MNXR3355.
- Maltose [extracellular] + Phosphoenolpyruvate [cytoplasm] -> Maltose 6-phosphate [cytoplasm] + Pyruvate [cytoplasm]. maltose transport via PEP:Pyr PTS, encoded by (Paeniclostridium_sordellii_MGYG_HGUT_00157__.RAST.CDS.2377 or Paeniclostridium_sordellii_MGYG_HGUT_00157__.RAST.CDS.1133) and Paeniclostridium_sordellii_MGYG_HGUT_00157__.RAST.CDS.161 and unknown gene and (Paeniclostridium_sordellii_MGYG_HGUT_00157__.RAST.CDS.1133 or Paeniclostridium_sordellii_MGYG_HGUT_00157__.RAST.CDS.2377). MetaNetX MNXR3404.
- D-Mannose [extracellular] + Phosphoenolpyruvate [cytoplasm] -> D-Mannose 6-phosphate [cytoplasm] + Pyruvate [cytoplasm]. D-mannose transport via PEP:Pyr PTS, encoded by unknown genes and Paeniclostridium_sordellii_MGYG_HGUT_00157__.RAST.CDS.161 and Paeniclostridium_sordellii_MGYG_HGUT_00157__.RAST.CDS.153. MetaNetX MNXR3429.
- ATP [cytoplasm] + H2O [cytoplasm] + L-methionyl-L-alanine [extracellular] -> ADP [cytoplasm] + H+ [cytoplasm] + L-methionyl-L-alanine [cytoplasm] + phosphate [cytoplasm]. L-methionyl-L-alanine transport via ABC system, encoded by Paeniclostridium_sordellii_MGYG_HGUT_00157__.RAST.CDS.2797 or Paeniclostridium_sordellii_MGYG_HGUT_00157__.RAST.CDS.1955 or Paeniclostridium_sordellii_MGYG_HGUT_00157__.RAST.CDS.2795 or Paeniclostridium_sordellii_MGYG_HGUT_00157__.RAST.CDS.2796 or Paeniclostridium_sordellii_MGYG_HGUT_00157__.RAST.CDS.1956 or Paeniclostridium_sordellii_MGYG_HGUT_00157__.RAST.CDS.440 or Paeniclostridium_sordellii_MGYG_HGUT_00157__.RAST.CDS.1693 or Paeniclostridium_sordellii_MGYG_HGUT_00157__.RAST.CDS.2737 or Paeniclostridium_sordellii_MGYG_HGUT_00157__.RAST.CDS.2307 or Paeniclostridium_sordellii_MGYG_HGUT_00157__.RAST.CDS.3286 or Paeniclostridium_sordellii_MGYG_HGUT_00157__.RAST.CDS.439 or Paeniclostridium_sordellii_MGYG_HGUT_00157__.RAST.CDS.2302. MetaNetX MNXR79907.
- H+ [extracellular] + L-methionine [extracellular] <-> H+ [cytoplasm] + L-methionine [cytoplasm]. L-methionine reversible transport via proton symport, no gene assigned.
- Menaquinone 7 [extracellular] -> Menaquinone 7 [cytoplasm]. Menaquinone secretion (menaquinone 7), no gene assigned. MetaNetX MNXR80882.
- D-Mannitol [extracellular] + Phosphoenolpyruvate [cytoplasm] -> D-Mannitol 1-phosphate [cytoplasm] + Pyruvate [cytoplasm]. mannitol transport via PEP:Pyr PTS, encoded by unknown genes and Paeniclostridium_sordellii_MGYG_HGUT_00157__.RAST.CDS.161 and unknown gene. MetaNetX MNXR38088.
- H+ [extracellular] + Mn2+ [extracellular] -> H+ [cytoplasm] + Mn2+ [cytoplasm]. manganese transport in via proton symport, no gene assigned. MetaNetX MNXR69476.
- ATP [cytoplasm] + H2O [cytoplasm] + 3-(n-Morpholino)Propanesulfonic Acid [extracellular] -> ADP [cytoplasm] + H+ [cytoplasm] + 3-(n-Morpholino)Propanesulfonic Acid [cytoplasm] + phosphate [cytoplasm]. MOPS transport via ABC system, encoded by Paeniclostridium_sordellii_MGYG_HGUT_00157__.RAST.CDS.936 and Paeniclostridium_sordellii_MGYG_HGUT_00157__.RAST.CDS.230 and unknown gene. MetaNetX MNXR79918.
- ATP [cytoplasm] + H2O [cytoplasm] + methanesulfonate [extracellular] -> ADP [cytoplasm] + H+ [cytoplasm] + methanesulfonate [cytoplasm] + phosphate [cytoplasm]. methanesulfonate transport via ABC system (periplasm), encoded by unknown gene and Paeniclostridium_sordellii_MGYG_HGUT_00157__.RAST.CDS.230 and Paeniclostridium_sordellii_MGYG_HGUT_00157__.RAST.CDS.936. MetaNetX MNXR3635.
- H+ [cytoplasm] + Nicotinate [cytoplasm] <-> H+ [extracellular] + Nicotinate [extracellular]. Nicotinic acid transport by proton symport reversible, no gene assigned.
- H+ [extracellular] + Sodium [cytoplasm] <-> H+ [cytoplasm] + Sodium [extracellular]. Sodium Proton Antiporter (H:Na Is 1:1), encoded by Paeniclostridium_sordellii_MGYG_HGUT_00157__.RAST.CDS.2557 or ((Paeniclostridium_sordellii_MGYG_HGUT_00157__.RAST.CDS.883 or Paeniclostridium_sordellii_MGYG_HGUT_00157__.RAST.CDS.2492 or Paeniclostridium_sordellii_MGYG_HGUT_00157__.RAST.CDS.2517) and unknown gene). MetaNetX MNXR101803.
- Ammonium [extracellular] <-> Ammonium [cytoplasm]. Transport of Ammonium ion (EC 3.2.1.18), no gene assigned. MetaNetX MNXR82602.
- O2 [extracellular] -> O2 [cytoplasm]. O2 transport in via diffusion, no gene assigned.
- H+ [extracellular] + phenylacetate [extracellular] <-> H+ [cytoplasm] + phenylacetate [cytoplasm]. phenylacetate transport in via proton symporter, no gene assigned.
- ATP [cytoplasm] + H2O [cytoplasm] + Lead [cytoplasm] -> ADP [cytoplasm] + H+ [cytoplasm] + Lead [extracellular] + phosphate [cytoplasm]. Lead (Pb+2) ABC transporter, encoded by Paeniclostridium_sordellii_MGYG_HGUT_00157__.RAST.CDS.2554 or Paeniclostridium_sordellii_MGYG_HGUT_00157__.RAST.CDS.698 or Paeniclostridium_sordellii_MGYG_HGUT_00157__.RAST.CDS.3006 or Paeniclostridium_sordellii_MGYG_HGUT_00157__.RAST.CDS.660 or Paeniclostridium_sordellii_MGYG_HGUT_00157__.RAST.CDS.2927 or Paeniclostridium_sordellii_MGYG_HGUT_00157__.RAST.CDS.3005. MetaNetX MNXR94339.
- H+ [extracellular] + L-phenylalanine [extracellular] <-> H+ [cytoplasm] + L-phenylalanine [cytoplasm]. L-phenylalanine reversible transport via proton symport, no gene assigned. MetaNetX MNXR29122.
- H+ [extracellular] + keto-phenylpyruvate [extracellular] <-> H+ [cytoplasm] + keto-phenylpyruvate [cytoplasm]. Phenylpyruvate transport in via proton symport reversible, no gene assigned.
- ATP [cytoplasm] + H2O [cytoplasm] + phosphate [extracellular] -> ADP [cytoplasm] + H+ [cytoplasm] + 2 phosphate [cytoplasm]. phosphate transport via ABC system (EC 3.6.3.27), encoded by Paeniclostridium_sordellii_MGYG_HGUT_00157__.RAST.CDS.370 and (Paeniclostridium_sordellii_MGYG_HGUT_00157__.RAST.CDS.851 or Paeniclostridium_sordellii_MGYG_HGUT_00157__.RAST.CDS.371) and Paeniclostridium_sordellii_MGYG_HGUT_00157__.RAST.CDS.369 and Paeniclostridium_sordellii_MGYG_HGUT_00157__.RAST.CDS.368. MetaNetX MNXR4293.
- 3 Sodium [extracellular] + phosphate [extracellular] -> 3 Sodium [cytoplasm] + phosphate [cytoplasm]. PIt7ir, encoded by Paeniclostridium_sordellii_MGYG_HGUT_00157__.RAST.CDS.315 or Paeniclostridium_sordellii_MGYG_HGUT_00157__.RAST.CDS.2682 or Paeniclostridium_sordellii_MGYG_HGUT_00157__.RAST.CDS.382 or Paeniclostridium_sordellii_MGYG_HGUT_00157__.RAST.CDS.1984.
- Sodium [extracellular] + (R)-Pantothenate [extracellular] -> Sodium [cytoplasm] + (R)-Pantothenate [cytoplasm]. Pantothenate sodium symporter, encoded by Paeniclostridium_sordellii_MGYG_HGUT_00157__.RAST.CDS.2059. MetaNetX MNXR103054.
- H+ [cytoplasm] + Propionate [cytoplasm] <-> H+ [extracellular] + Propionate [extracellular]. Propionate transport via proton symport reversible, no gene assigned.
- ATP [cytoplasm] + H2O [cytoplasm] + L-proline [extracellular] -> ADP [cytoplasm] + H+ [cytoplasm] + phosphate [cytoplasm] + L-proline [cytoplasm]. L-proline transport via ABC system, encoded by Paeniclostridium_sordellii_MGYG_HGUT_00157__.RAST.CDS.3255. MetaNetX MNXR4453.
- H+ [extracellular] + L-proline [extracellular] <-> H+ [cytoplasm] + L-proline [cytoplasm]. L-Proline Reversible Transport via Proton Symport, no gene assigned. MetaNetX MNXR103211.
- ATP [cytoplasm] + H2O [cytoplasm] + Putrescine [extracellular] -> ADP [cytoplasm] + H+ [cytoplasm] + phosphate [cytoplasm] + Putrescine [cytoplasm]. Putrescine-ABC transport (EC 3.6.3.31), encoded by unknown gene and (Paeniclostridium_sordellii_MGYG_HGUT_00157__.RAST.CDS.2166 or Paeniclostridium_sordellii_MGYG_HGUT_00157__.RAST.CDS.916) and unknown gene and Paeniclostridium_sordellii_MGYG_HGUT_00157__.RAST.CDS.917 and (Paeniclostridium_sordellii_MGYG_HGUT_00157__.RAST.CDS.919 or Paeniclostridium_sordellii_MGYG_HGUT_00157__.RAST.CDS.2413) and unknown gene and Paeniclostridium_sordellii_MGYG_HGUT_00157__.RAST.CDS.918. MetaNetX MNXR29076.
- ATP [cytoplasm] + H2O [cytoplasm] + Ubiquinone-8 [extracellular] -> ADP [cytoplasm] + H+ [cytoplasm] + phosphate [cytoplasm] + Ubiquinone-8 [cytoplasm]. Ubiquinone-8 uptake via ABC transporter, no gene assigned.
- H+ [extracellular] + Riboflavin [extracellular] <-> H+ [cytoplasm] + Riboflavin [cytoplasm]. riboflavin transport in via proton symport reversible, encoded by Paeniclostridium_sordellii_MGYG_HGUT_00157__.RAST.CDS.812. MetaNetX MNXR4624.
- Phosphoenolpyruvate [cytoplasm] + Salicin [extracellular] -> Pyruvate [cytoplasm] + Salicin 6-phosphate [cytoplasm]. salicin transport via PEP:Pyr PTS, encoded by unknown genes and Paeniclostridium_sordellii_MGYG_HGUT_00157__.RAST.CDS.161. MetaNetX MNXR55898.
- Phosphoenolpyruvate [cytoplasm] + D-glucitol [extracellular] -> Pyruvate [cytoplasm] + D-Sorbitol 6-phosphate [cytoplasm]. D sorbitol transport via PEPPyr PTS, encoded by unknown genes and Paeniclostridium_sordellii_MGYG_HGUT_00157__.RAST.CDS.161. MetaNetX MNXR4785.
- H+ [extracellular] + L-serine [extracellular] <-> H+ [cytoplasm] + L-serine [cytoplasm]. L-serine reversible transport via proton symport, no gene assigned. MetaNetX MNXR104352.
- ATP [cytoplasm] + H2O [cytoplasm] + Siroheme [extracellular] -> ADP [cytoplasm] + H+ [cytoplasm] + phosphate [cytoplasm] + Siroheme [cytoplasm]. Siroheme transport via ABC system, no gene assigned.
- H+ [extracellular] + sulfate [extracellular] <-> H+ [cytoplasm] + sulfate [cytoplasm]. sulfate transport in via proton symport, encoded by Paeniclostridium_sordellii_MGYG_HGUT_00157__.RAST.CDS.3190. MetaNetX MNXR4870.
- ATP [cytoplasm] + H2O [cytoplasm] + Spermidine [extracellular] -> ADP [cytoplasm] + H+ [cytoplasm] + phosphate [cytoplasm] + Spermidine [cytoplasm]. spermidine transport via ABC system (EC 3.6.3.31), encoded by unknown genes and (Paeniclostridium_sordellii_MGYG_HGUT_00157__.RAST.CDS.2166 or Paeniclostridium_sordellii_MGYG_HGUT_00157__.RAST.CDS.916) and unknown gene and Paeniclostridium_sordellii_MGYG_HGUT_00157__.RAST.CDS.918 and (Paeniclostridium_sordellii_MGYG_HGUT_00157__.RAST.CDS.919 or Paeniclostridium_sordellii_MGYG_HGUT_00157__.RAST.CDS.2413) and Paeniclostridium_sordellii_MGYG_HGUT_00157__.RAST.CDS.917. MetaNetX MNXR29075.
- H+ [extracellular] + Succinate [extracellular] <-> H+ [cytoplasm] + Succinate [cytoplasm]. succinate transport via proton symport, no gene assigned. MetaNetX MNXR4949.
- Phosphoenolpyruvate [cytoplasm] + Sucrose [extracellular] -> Pyruvate [cytoplasm] + Sucrose 6-phosphate [cytoplasm]. sucrose transport via PEP:Pyr PTS (EC 2.7.1.69), encoded by unknown genes and Paeniclostridium_sordellii_MGYG_HGUT_00157__.RAST.CDS.161 and unknown gene. MetaNetX MNXR4963.
- ATP [cytoplasm] + H2O [cytoplasm] + sulfoacetate [extracellular] -> ADP [cytoplasm] + H+ [cytoplasm] + phosphate [cytoplasm] + sulfoacetate [cytoplasm]. sulfoacetate transport via ABC system, encoded by Paeniclostridium_sordellii_MGYG_HGUT_00157__.RAST.CDS.936 and Paeniclostridium_sordellii_MGYG_HGUT_00157__.RAST.CDS.230 and unknown gene. MetaNetX MNXR4964.
- ATP [cytoplasm] + H2O [cytoplasm] + Taurine [extracellular] -> ADP [cytoplasm] + H+ [cytoplasm] + phosphate [cytoplasm] + Taurine [cytoplasm]. taurine transport via ABC system (EC 3.6.3.36), encoded by unknown gene and Paeniclostridium_sordellii_MGYG_HGUT_00157__.RAST.CDS.230 and Paeniclostridium_sordellii_MGYG_HGUT_00157__.RAST.CDS.936. MetaNetX MNXR4988.
- H+ [extracellular] + Thymidine [extracellular] <-> H+ [cytoplasm] + Thymidine [cytoplasm]. Thymidine Transport in via Proton Symport Reversible, encoded by Paeniclostridium_sordellii_MGYG_HGUT_00157__.RAST.CDS.2034 or Paeniclostridium_sordellii_MGYG_HGUT_00157__.RAST.CDS.2046. MetaNetX MNXR5042.
- ATP [cytoplasm] + H2O [cytoplasm] + Thiamin [extracellular] -> ADP [cytoplasm] + H+ [cytoplasm] + phosphate [cytoplasm] + Thiamin [cytoplasm]. thiamine transport via ABC system, no gene assigned. MetaNetX MNXR5051.
- H+ [extracellular] + L-threonine [extracellular] <-> H+ [cytoplasm] + L-threonine [cytoplasm]. L-threonine reversible transport via proton symport, no gene assigned. MetaNetX MNXR5067.
- Phosphoenolpyruvate [cytoplasm] + Trehalose [extracellular] -> Pyruvate [cytoplasm] + alpha,alpha-Trehalose 6-phosphate [cytoplasm]. trehalose transport via PEP:Pyr PTS (EC 2.7.1.69), encoded by Paeniclostridium_sordellii_MGYG_HGUT_00157__.RAST.CDS.161 and unknown genes. MetaNetX MNXR5126.
- H+ [extracellular] + L-tryptophan [extracellular] <-> H+ [cytoplasm] + L-tryptophan [cytoplasm]. L-tryptophan reversible transport via proton symport, encoded by Paeniclostridium_sordellii_MGYG_HGUT_00157__.RAST.CDS.896. MetaNetX MNXR5145.
- H+ [extracellular] + L-tyrosine [extracellular] <-> H+ [cytoplasm] + L-tyrosine [cytoplasm]. L-tyrosine reversible transport via proton symport, no gene assigned. MetaNetX MNXR5180.
- H+ [extracellular] + uracil [extracellular] -> H+ [cytoplasm] + uracil [cytoplasm]. uracil transport in via proton symport, encoded by Paeniclostridium_sordellii_MGYG_HGUT_00157__.RAST.CDS.81.
- H+ [extracellular] + Uridine [extracellular] <-> H+ [cytoplasm] + Uridine [cytoplasm]. Uridine Transport in via Proton Symport Reversible, encoded by Paeniclostridium_sordellii_MGYG_HGUT_00157__.RAST.CDS.2046 or Paeniclostridium_sordellii_MGYG_HGUT_00157__.RAST.CDS.2034. MetaNetX MNXR5310.
- H+ [extracellular] + L-valine [extracellular] <-> H+ [cytoplasm] + L-valine [cytoplasm]. L-valine reversible transport via proton symport, encoded by Paeniclostridium_sordellii_MGYG_HGUT_00157__.RAST.CDS.2689 or Paeniclostridium_sordellii_MGYG_HGUT_00157__.RAST.CDS.211 or Paeniclostridium_sordellii_MGYG_HGUT_00157__.RAST.CDS.1902 or Paeniclostridium_sordellii_MGYG_HGUT_00157__.RAST.CDS.3376. MetaNetX MNXR5323.
- ATP [cytoplasm] + H2O [cytoplasm] + Zinc [extracellular] -> ADP [cytoplasm] + H+ [cytoplasm] + phosphate [cytoplasm] + Zinc [cytoplasm]. zinc transport via ABC system (EC 3.6.3.5), encoded by Paeniclostridium_sordellii_MGYG_HGUT_00157__.RAST.CDS.3048 and Paeniclostridium_sordellii_MGYG_HGUT_00157__.RAST.CDS.3047 and Paeniclostridium_sordellii_MGYG_HGUT_00157__.RAST.CDS.3046. MetaNetX MNXR5385.
- L-glutamate [extracellular] + Sodium [extracellular] -> L-glutamate [cytoplasm] + Sodium [cytoplasm]. Major Facilitator (Mfs) Tcdb:2.A.18.6.3, encoded by Paeniclostridium_sordellii_MGYG_HGUT_00157__.RAST.CDS.3116 or Paeniclostridium_sordellii_MGYG_HGUT_00157__.RAST.CDS.2840 or Paeniclostridium_sordellii_MGYG_HGUT_00157__.RAST.CDS.1953 or Paeniclostridium_sordellii_MGYG_HGUT_00157__.RAST.CDS.2992 or Paeniclostridium_sordellii_MGYG_HGUT_00157__.RAST.CDS.2089 or Paeniclostridium_sordellii_MGYG_HGUT_00157__.RAST.CDS.3158.
- Chloride [extracellular] <-> Chloride [cytoplasm]. Major Facilitator(MFS) TCDB:2.A.1.14.6, encoded by Paeniclostridium_sordellii_MGYG_HGUT_00157__.RAST.CDS.2395 or Paeniclostridium_sordellii_MGYG_HGUT_00157__.RAST.CDS.323. MetaNetX MNXR1218.
- ATP [cytoplasm] + Cu2+ [extracellular] + H2O [cytoplasm] -> ADP [cytoplasm] + Cu2+ [cytoplasm] + H+ [cytoplasm] + phosphate [cytoplasm]. Copper transport via ABC system (EC 3.6.3.4), encoded by Paeniclostridium_sordellii_MGYG_HGUT_00157__.RAST.CDS.660 or Paeniclostridium_sordellii_MGYG_HGUT_00157__.RAST.CDS.2927 or Paeniclostridium_sordellii_MGYG_HGUT_00157__.RAST.CDS.3005 or Paeniclostridium_sordellii_MGYG_HGUT_00157__.RAST.CDS.2554 or Paeniclostridium_sordellii_MGYG_HGUT_00157__.RAST.CDS.3006 or Paeniclostridium_sordellii_MGYG_HGUT_00157__.RAST.CDS.698. MetaNetX MNXR19990.
- ATP [cytoplasm] + Cu2+ [cytoplasm] + H2O [cytoplasm] -> ADP [cytoplasm] + Cu2+ [extracellular] + H+ [cytoplasm] + phosphate [cytoplasm]. Copper export via ATPase (EC 3.6.3, 3.6.3.4), encoded by Paeniclostridium_sordellii_MGYG_HGUT_00157__.RAST.CDS.2554 or Paeniclostridium_sordellii_MGYG_HGUT_00157__.RAST.CDS.3006 or Paeniclostridium_sordellii_MGYG_HGUT_00157__.RAST.CDS.698 or Paeniclostridium_sordellii_MGYG_HGUT_00157__.RAST.CDS.660 or Paeniclostridium_sordellii_MGYG_HGUT_00157__.RAST.CDS.2927 or Paeniclostridium_sordellii_MGYG_HGUT_00157__.RAST.CDS.3005. MetaNetX MNXR19990.
- ATP [cytoplasm] + H2O [cytoplasm] + potassium [extracellular] -> ADP [cytoplasm] + H+ [extracellular] + potassium [cytoplasm] + phosphate [cytoplasm]. H+/K+ Gastric/Non-Gastric P-ATPase And ABC ATPase (EC 3.6.3.10, 3.6.3.12), encoded by Paeniclostridium_sordellii_MGYG_HGUT_00157__.RAST.CDS.2460 or Paeniclostridium_sordellii_MGYG_HGUT_00157__.RAST.CDS.2461 or Paeniclostridium_sordellii_MGYG_HGUT_00157__.RAST.CDS.2459. MetaNetX MNXR100657.
- potassium [extracellular] <-> potassium [cytoplasm]. potassium transport via uniport reversible (facilitated diffusion), no gene assigned. MetaNetX MNXR3189.
- H+ [extracellular] + potassium [cytoplasm] -> H+ [cytoplasm] + potassium [extracellular]. potassium proton antiporter irreversible, encoded by Paeniclostridium_sordellii_MGYG_HGUT_00157__.RAST.CDS.470 or Paeniclostridium_sordellii_MGYG_HGUT_00157__.RAST.CDS.471.
- ATP [cytoplasm] + H2O [cytoplasm] + magnesium [extracellular] -> ADP [cytoplasm] + H+ [cytoplasm] + magnesium [cytoplasm] + phosphate [cytoplasm]. magnesium transport via ABC system (EC 3.6.3.2), no gene assigned. MetaNetX MNXR3513.
- magnesium [cytoplasm] <-> magnesium [extracellular]. magnesium transport in/out via permease (no H+), encoded by Paeniclostridium_sordellii_MGYG_HGUT_00157__.RAST.CDS.3429. MetaNetX MNXR3516.
- ATP [cytoplasm] + H2O [cytoplasm] + D-ribose [cytoplasm] -> ADP [cytoplasm] + H+ [cytoplasm] + phosphate [cytoplasm] + D-ribose [extracellular]. D-ribose transport out via ABC system, encoded by Paeniclostridium_sordellii_MGYG_HGUT_00157__.RAST.CDS.2599 and (Paeniclostridium_sordellii_MGYG_HGUT_00157__.RAST.CDS.1281 or Paeniclostridium_sordellii_MGYG_HGUT_00157__.RAST.CDS.2597) and (Paeniclostridium_sordellii_MGYG_HGUT_00157__.RAST.CDS.1282 or Paeniclostridium_sordellii_MGYG_HGUT_00157__.RAST.CDS.2598) and (Paeniclostridium_sordellii_MGYG_HGUT_00157__.RAST.CDS.3228 or Paeniclostridium_sordellii_MGYG_HGUT_00157__.RAST.CDS.3223 or Paeniclostridium_sordellii_MGYG_HGUT_00157__.RAST.CDS.2596). MetaNetX MNXR69860.
- ATP [cytoplasm] + H2O [cytoplasm] + D-ribose [extracellular] -> ADP [cytoplasm] + H+ [cytoplasm] + phosphate [cytoplasm] + D-ribose [cytoplasm]. D-ribose transport via ABC system (EC 3.6.3.17), encoded by (Paeniclostridium_sordellii_MGYG_HGUT_00157__.RAST.CDS.3228 or Paeniclostridium_sordellii_MGYG_HGUT_00157__.RAST.CDS.3223 or Paeniclostridium_sordellii_MGYG_HGUT_00157__.RAST.CDS.2596) and Paeniclostridium_sordellii_MGYG_HGUT_00157__.RAST.CDS.2599 and (Paeniclostridium_sordellii_MGYG_HGUT_00157__.RAST.CDS.2597 or Paeniclostridium_sordellii_MGYG_HGUT_00157__.RAST.CDS.1281) and (Paeniclostridium_sordellii_MGYG_HGUT_00157__.RAST.CDS.1282 or Paeniclostridium_sordellii_MGYG_HGUT_00157__.RAST.CDS.2598). MetaNetX MNXR69860.

Subsystem: Transport, extracellular